MapMan bin: Secondary metabolism > phenolics > flavonoid biosynthesis > polyketide/acetate pathway
Species: Fragaria vesca
Database: MapMan bin assignment (PLAZA 5.0)
Identifier: 9.2.2.1
Parent bin: Secondary metabolism > phenolics > flavonoid biosynthesis
Child terms with annotated genes: Secondary metabolism > phenolics > flavonoid biosynthesis > polyketide/acetate pathway > enoyl-CoA hydratase (ECH) (1); Secondary metabolism > phenolics > flavonoid biosynthesis > polyketide/acetate pathway > hydroxyacyl-CoA dehydrogenase (HCD) (1); Secondary metabolism > phenolics > flavonoid biosynthesis > polyketide/acetate pathway > 3-ketoacyl-CoA thiolase (KAT) (2); Secondary metabolism > phenolics > flavonoid biosynthesis > polyketide/acetate pathway > acetyl-CoA carboxylase (ACC) (1)

Secondary metabolism > phenolics > flavonoid biosynthesis > polyketide/acetate pathway > enoyl-CoA hydratase (ECH) (1):
FvH4_6g38591

Secondary metabolism > phenolics > flavonoid biosynthesis > polyketide/acetate pathway > hydroxyacyl-CoA dehydrogenase (HCD) (1):
FvH4_6g00020

Secondary metabolism > phenolics > flavonoid biosynthesis > polyketide/acetate pathway > 3-ketoacyl-CoA thiolase (KAT) (2):
FvH4_2g19500, FvH4_4g00310

Secondary metabolism > phenolics > flavonoid biosynthesis > polyketide/acetate pathway > acetyl-CoA carboxylase (ACC) (1):
FvH4_5g38000
